# Terpenoid backbone biosynthesis - Barrientosiimonas endolithica
KEGG pathway bei00900
Organism: Barrientosiimonas endolithica (Prokaryotes > Bacteria > Actinomycetota > Barrientosiimonas)
The steps and any description are KEGG's general ones. This genome's genes are matched to them by orthology.
Class: Metabolism > Metabolism of terpenoids and polyketides

C5 isoprenoid biosynthesis, non-mevalonate pathway (module M00096, partly present)
(1) D-Glyceraldehyde 3-phosphate + Pyruvate <=> 1-Deoxy-D-xylulose 5-phosphate. Pyruvate + D-Glyceraldehyde 3-phosphate <=> 1-Deoxy-D-xylulose 5-phosphate + CO2 (R05636, EC 2.2.1.7). Catalysed by 1-deoxy-D-xylulose-5-phosphate synthase: dxs2 (GCM100_14890).
(2) 1-Deoxy-D-xylulose 5-phosphate => 2-C-Methyl-D-erythritol 4-phosphate. 2-C-Methyl-D-erythritol 4-phosphate + NADP+ <=> 1-Deoxy-D-xylulose 5-phosphate + NADPH + H+ (R05688, EC 1.1.1.267). Catalysed by 1-deoxy-D-xylulose-5-phosphate reductoisomerase: dxr (GCM100_22660).
(3) 2-C-Methyl-D-erythritol 4-phosphate => 4-(Cytidine 5'-diphospho)-2-C-methyl-D-erythritol. 2-C-Methyl-D-erythritol 4-phosphate + CTP <=> 4-(Cytidine 5'-diphospho)-2-C-methyl-D-erythritol + Diphosphate (R05633, EC 2.7.7.60). Catalysed by 2-C-methyl-D-erythritol 4-phosphate cytidylyltransferase: ispD (GCM100_31280).
(4) 4-(Cytidine 5'-diphospho)-2-C-methyl-D-erythritol => 2-Phospho-4-(cytidine 5'-diphospho)-2-C-methyl-D-erythritol. 4-(Cytidine 5'-diphospho)-2-C-methyl-D-erythritol + ATP <=> 2-Phospho-4-(cytidine 5'-diphospho)-2-C-methyl-D-erythritol + ADP (R05634, EC 2.7.1.148). Catalysed by 4-diphosphocytidyl-2-C-methyl-D-erythritol kinase: GCM100_29810.
(5) 2-Phospho-4-(cytidine 5'-diphospho)-2-C-methyl-D-erythritol => 2-C-Methyl-D-erythritol 2,4-cyclodiphosphate. 2-Phospho-4-(cytidine 5'-diphospho)-2-C-methyl-D-erythritol <=> 2-C-Methyl-D-erythritol 2,4-cyclodiphosphate + CMP (R05637, EC 4.6.1.12). Catalysed by 2-C-methyl-D-erythritol 2,4-cyclodiphosphate synthase: ispF (GCM100_31270).
(6) 2-C-Methyl-D-erythritol 2,4-cyclodiphosphate => 1-Hydroxy-2-methyl-2-butenyl 4-diphosphate. 2-C-Methyl-D-erythritol 2,4-cyclodiphosphate + 2 Reduced ferredoxin <=> 1-Hydroxy-2-methyl-2-butenyl 4-diphosphate + H2O + 2 Oxidized ferredoxin (R08689, EC 1.17.7.1). Catalysed by (E)-4-hydroxy-3-methylbut-2-enyl-diphosphate synthase: gcpE (GCM100_22630). Alternatively: 1-Hydroxy-2-methyl-2-butenyl 4-diphosphate + H2O + Oxidized flavodoxin <=> 2-C-Methyl-D-erythritol 2,4-cyclodiphosphate + Reduced flavodoxin (R10859, EC 1.17.7.3). Catalysed by (E)-4-hydroxy-3-methylbut-2-enyl-diphosphate synthase: gcpE.
(7) 1-Hydroxy-2-methyl-2-butenyl 4-diphosphate => Isopentenyl diphosphate. 1-Hydroxy-2-methyl-2-butenyl 4-diphosphate + 2 Reduced ferredoxin + 2 H+ <=> Isopentenyl diphosphate + 2 Oxidized ferredoxin + H2O (R05884, EC 1.17.7.4). Catalysed by 4-hydroxy-3-methylbut-2-en-1-yl diphosphate reductase: ispH (GCM100_07000).
(8) Isopentenyl diphosphate <=> Dimethylallyl diphosphate. Reaction R01123. No gene is listed for this step.

C10-C20 isoprenoid biosynthesis, bacteria (module M00364, partly present)
(1) Dimethylallyl diphosphate + Isopentenyl diphosphate => Geranyl diphosphate. Dimethylallyl diphosphate + Isopentenyl diphosphate <=> Diphosphate + Geranyl diphosphate (R01658, EC 2.5.1.1). Catalysed by geranylgeranyl diphosphate synthase, type I: GCM100_14310.
(2) Geranyl diphosphate + Isopentenyl diphosphate => trans,trans-Farnesyl diphosphate. Geranyl diphosphate + Isopentenyl diphosphate <=> Diphosphate + trans,trans-Farnesyl diphosphate (R02003, EC 2.5.1.10). Catalysed by geranylgeranyl diphosphate synthase, type I: GCM100_14310.
(3) trans,trans-Farnesyl diphosphate + Isopentenyl diphosphate => Geranylgeranyl diphosphate. trans,trans-Farnesyl diphosphate + Isopentenyl diphosphate <=> Diphosphate + Geranylgeranyl diphosphate (R02061, EC 2.5.1.29). Catalysed by geranylgeranyl diphosphate synthase, type I: GCM100_14310.

Further reactions
  Acetyl-CoA <=> Acetoacetyl-CoA. 2 Acetyl-CoA <=> CoA + Acetoacetyl-CoA (R00238, EC 2.3.1.9). Catalysed by acetyl-CoA C-acetyltransferase: GCM100_05310, atoB (GCM100_05690), GCM100_09210, GCM100_28600, GCM100_37140.
  Geranyl diphosphate + Isopentenyl diphosphate => 2-cis,6-trans-Farnesyl diphosphate. Geranyl diphosphate + Isopentenyl diphosphate <=> 2-cis,6-trans-Farnesyl diphosphate + Diphosphate (R08528, EC 2.5.1.68). Catalysed by short-chain Z-isoprenyl diphosphate synthase: uppS_2 (GCM100_28350).
  1-Hydroxy-2-methyl-2-butenyl 4-diphosphate => Dimethylallyl diphosphate. Dimethylallyl diphosphate + 2 Oxidized ferredoxin + H2O <=> 1-Hydroxy-2-methyl-2-butenyl 4-diphosphate + 2 Reduced ferredoxin + 2 H+ (R08210, EC 1.17.7.4). Catalysed by 4-hydroxy-3-methylbut-2-en-1-yl diphosphate reductase: ispH.
  trans,trans-Farnesyl diphosphate => di-trans,poly-cis-Undecaprenyl diphosphate. trans,trans-Farnesyl diphosphate + 8 Isopentenyl diphosphate <=> di-trans,poly-cis-Undecaprenyl diphosphate + 8 Diphosphate (R06447, EC 2.5.1.31). Catalysed by undecaprenyl diphosphate synthase: uppS_1 (GCM100_21200).
